Organism: Pelistega indica. Proteins placed by automatic annotation (unreviewed entries).

Sub-pathway: S-adenosyl-L-methionine from L-methionine
Step 1 of 1: methionine adenosyltransferase (EC 2.5.1.6). Genes: metK (V757_10020, V8FWE3)
  L-methionine + ATP + H2O = S-adenosyl-L-methionine + phosphate + diphosphate [RHEA:21080]

Pathway: S-adenosyl-L-methionine biosynthesis (amino-acid biosynthesis) in Pelistega indica.
